Receptor: APLNR
Organism: Gallus gallus

Ligands in cell-cell communication lists:
APELA: listed by ConnectomeDB2025; inferred from the human pair; PMID 25639753, 26611206, 28137936
APLN: listed by ConnectomeDB2025; inferred from the human pair; PMID 10617103, 10777510, 11336787, 12603839, 12939143, 15341513, 9792798